AMP biosynthesis via salvage pathway in Brevibacillus antibioticus

Class: Purine metabolism. Proteins placed by automatic annotation (unreviewed entries).

Sub-pathway: AMP from ADP
Step 1 of 1: adenylate kinase (EC 2.7.4.3). Genes: adk (E8L90_22015, A0A4U2YEJ1)
  AMP + ATP = 2 ADP [RHEA:12973]

Sub-pathway: AMP from adenine
Step 1 of 1: adenine phosphoribosyltransferase (EC 2.4.2.7). Genes: apt (E8L90_13480, A0A4U2Y926)
  AMP + diphosphate = 5-phospho-alpha-D-ribose 1-diphosphate + adenine [RHEA:16609]
